Organism: Vreelandella subterranea. Proteins placed by automatic annotation (unreviewed entries).

Member: 6-carboxytetrahydropterin synthase (EC 4.1.2.50). Genes: SAMN04487958_109151 (A0A1H9VIW6), SAMN04487958_11424 (A0A1H9WD81)
  7,8-dihydroneopterin 3'-triphosphate + H2O = 6-carboxy-5,6,7,8-tetrahydropterin + triphosphate + acetaldehyde + 2 H(+) [RHEA:27966]
Member: 7-carboxy-7-deazaguanine synthase (EC 4.3.99.3). Genes: queE (SAMN04487958_109152, A0A1H9VJ53)
  6-carboxy-5,6,7,8-tetrahydropterin + H(+) = 7-carboxy-7-carbaguanine + NH4(+) [RHEA:27974]
Member: 7-cyano-7-deazaguanine synthase (EC 6.3.4.20). Genes: queC (SAMN04487958_109153, A0A1H9VIL1)
  7-carboxy-7-carbaguanine + NH4(+) + 2 ATP = 7-cyano-7-carbaguanine + 2 AMP + 2 diphosphate + 2 H(+) [RHEA:27982]

Pathway: 7-cyano-7-deazaguanine biosynthesis (purine metabolism) in Vreelandella subterranea.
